Chromatin organisation > post-translational histone modification > histone lysine methylation > class-IV histone methyltransferase (ATXR)
Chara braunii, MapMan bin assignment (PLAZA 5.0)

Identifier: 12.3.3.5
Parent bin: Chromatin organisation > post-translational histone modification > histone lysine methylation

Genes assigned to this bin (2):
- CBR_g54334
- CBR_g10858
